Organism: Acidihalobacter ferrooxydans. Proteins placed by automatic annotation (unreviewed entries).

Member: glucose-1-phosphate adenylyltransferase (EC 2.7.7.27). Genes: glgC (BW247_09040, A0A1P8UHC5)
  alpha-D-glucose 1-phosphate + ATP + H(+) = ADP-alpha-D-glucose + diphosphate [RHEA:12120]
Member: starch synthase (EC 2.4.1.21). Genes: glgA (BW247_02430, A0A1P8UE00)
  [(1->4)-alpha-D-glucosyl](n) + ADP-alpha-D-glucose = [(1->4)-alpha-D-glucosyl](n+1) + ADP + H(+) [RHEA:18189]
Other members. Genes: glgB (BW247_09045, A0A1P8UHH1)

Pathway: glycogen biosynthesis (glycan biosynthesis) in Acidihalobacter ferrooxydans.
